A KEGG organism pathway
Organism: Massilia antarctica (Prokaryotes > Bacteria > Betaproteobacteria > Massilia)
The steps and any description are KEGG's general ones. This genome's genes are matched to them by orthology.

Reaction sequence 1:
1. D-Glucose 1-phosphate => dTDP-glucose. dTTP + D-Glucose 1-phosphate <=> Diphosphate + dTDP-glucose (R02328, EC 2.7.7.24). Catalysed by glucose-1-phosphate thymidylyltransferase: rfbA (IV454_03045), rfbA (IV454_29420).
2. dTDP-glucose => dTDP-4-oxo-6-deoxy-D-glucose. dTDP-glucose <=> dTDP-4-oxo-6-deoxy-D-glucose + H2O (R06513, EC 4.2.1.46). Catalysed by dTDP-glucose 4,6-dehydratase: rfbB (IV454_03050), rfbB (IV454_29415).
3. dTDP-4-oxo-6-deoxy-D-glucose <=> dTDP-4-dehydro-beta-L-rhamnose (R06514, EC 5.1.3.13). Catalysed by dTDP-4-dehydrorhamnose 3,5-epimerase: rfbC (IV454_00590), rfbC (IV454_03040).
4. dTDP-4-dehydro-beta-L-rhamnose => dTDP-L-rhamnose. dTDP-L-rhamnose + NADP+ <=> dTDP-4-dehydro-beta-L-rhamnose + NADPH + H+ (R02777, EC 1.1.1.133). Catalysed by dTDP-4-dehydrorhamnose reductase: rfbD (IV454_03035).

Further reactions:
* D-Glucose 1-phosphate <=> D-Glucose 6-phosphate (R08639, EC 5.4.2.2). Catalysed by phosphoglucomutase: IV454_01830; phosphomannomutase / phosphoglucomutase: IV454_03020.
* 1D-myo-Inositol 3-phosphate => myo-Inositol. 1D-myo-Inositol 3-phosphate + H2O <=> myo-Inositol + Orthophosphate (R01187, EC 3.1.3.25). Catalysed by myo-inositol-1(or 4)-monophosphatase: IV454_24875, IV454_29335.
* D-Glucose => D-Glucose 6-phosphate. ATP + D-Glucose <=> ADP + D-Glucose 6-phosphate (R00299, EC 2.7.1.2). Catalysed by glucokinase: IV454_01770, IV454_01820, IV454_13670, IV454_14825.

The pathway described above: Streptomycin biosynthesis - Massilia antarctica
KEGG pathway manc00521
Class: Metabolism > Biosynthesis of other secondary metabolites

Modules complete in this genome:
* dTDP-L-Rha biosynthesis, Glc-1P => dTDP-L-Rha (M00793)
